Organism: Flammeovirga pectinis. Proteins placed by automatic annotation (unreviewed entries).

Sub-pathway: (S)-tetrahydrodipicolinate from L-aspartate
Step 1 of 4: aspartate kinase (EC 2.7.2.4). Genes: EI427_06365 (A0A3Q9FKM2), EI427_06480 (A0A3Q9FQ03)
  L-aspartate + ATP = 4-phospho-L-aspartate + ADP [RHEA:23776]
Step 1 of 4: aspartate kinase (EC 2.7.2.4); homoserine dehydrogenase (EC 1.1.1.3). Genes: EI427_19470 (A0A3Q9FRF1)
  L-aspartate + ATP = 4-phospho-L-aspartate + ADP [RHEA:23776]
  L-homoserine + NADP(+) = L-aspartate 4-semialdehyde + NADPH + H(+) [RHEA:15761]
  L-homoserine + NAD(+) = L-aspartate 4-semialdehyde + NADH + H(+) [RHEA:15757]
Step 2 of 4: aspartate-semialdehyde dehydrogenase (EC 1.2.1.11). Genes: asd (EI427_00400, A0A3Q9FL53)
  L-aspartate 4-semialdehyde + phosphate + NADP(+) = 4-phospho-L-aspartate + NADPH + H(+) [RHEA:24284]
Step 3 of 4: 4-hydroxy-tetrahydrodipicolinate synthase (EC 4.3.3.7). Genes: dapA (EI427_05940, A0A3Q9FNL4)
  L-aspartate 4-semialdehyde + pyruvate = (2S,4S)-4-hydroxy-2,3,4,5-tetrahydrodipicolinate + H2O + H(+) [RHEA:34171]
Step 4 of 4: 4-hydroxy-tetrahydrodipicolinate reductase (EC 1.17.1.8). Genes: dapB (EI427_12555, A0A3S9P4A3)
  (S)-2,3,4,5-tetrahydrodipicolinate + NAD(+) + H2O = (2S,4S)-4-hydroxy-2,3,4,5-tetrahydrodipicolinate + NADH + H(+) [RHEA:35323]
  (S)-2,3,4,5-tetrahydrodipicolinate + NADP(+) + H2O = (2S,4S)-4-hydroxy-2,3,4,5-tetrahydrodipicolinate + NADPH + H(+) [RHEA:35331]

Sub-pathway: DL-2,6-diaminopimelate from LL-2,6-diaminopimelate
Step 1 of 1: diaminopimelate epimerase (EC 5.1.1.7). Genes: dapF (EI427_00495, A0A3Q9FKL8)
  (2S,6S)-2,6-diaminopimelate = meso-2,6-diaminopimelate [RHEA:15393]

Sub-pathway: L-lysine from DL-2,6-diaminopimelate
Step 1 of 1: diaminopimelate decarboxylase (EC 4.1.1.20). Genes: lysA (EI427_08355, A0A3S9P235)
  meso-2,6-diaminopimelate + H(+) = L-lysine + CO2 [RHEA:15101]

Pathway: L-lysine biosynthesis via DAP pathway (amino-acid biosynthesis) in Flammeovirga pectinis.
